# Pentose phosphate pathway - Eriocheir sinensis (Chinese mitten crab)
KEGG pathway esn00030
Organism: Eriocheir sinensis (Chinese mitten crab) (Eukaryotes > Animals > other Arthropods > Crustaceans)
Derived from the reference map by orthology, which does not show that the pathway is active here.
Class: Metabolism > Carbohydrate metabolism

[Pentose phosphate pathway (Pentose phosphate cycle) (module M00004, complete in this genome)]
1. beta-D-Glucose 6-phosphate => D-Glucono-1,5-lactone 6-phosphate. beta-D-Glucose 6-phosphate + NADP+ <=> D-Glucono-1,5-lactone 6-phosphate + NADPH + H+ (R02736, EC 1.1.1.363, 1.1.1.49). Catalysed by glucose-6-phosphate 1-dehydrogenase: Zw (126985210). Alternatively: beta-D-Glucose 6-phosphate + NAD+ <=> D-Glucono-1,5-lactone 6-phosphate + NADH + H+ (R10907, EC 1.1.1.363). Catalysed by glucose-6-phosphate 1-dehydrogenase: Zw.
2. D-Glucono-1,5-lactone 6-phosphate => 6-Phospho-D-gluconate. D-Glucono-1,5-lactone 6-phosphate + H2O <=> 6-Phospho-D-gluconate (R02035, EC 3.1.1.31). Catalysed by 6-phosphogluconolactonase: 126980336.
3. 6-Phospho-D-gluconate => D-Ribulose 5-phosphate. 6-Phospho-D-gluconate + NADP+ <=> D-Ribulose 5-phosphate + CO2 + NADPH + H+ (R01528, EC 1.1.1.44). Catalysed by 6-phosphogluconate dehydrogenase: Pgd (127008402). Alternatively: 6-Phospho-D-gluconate + NAD+ <=> D-Ribulose 5-phosphate + CO2 + NADH + H+ (R10221, EC 1.1.1.343). Catalysed by 6-phosphogluconate dehydrogenase: Pgd.
4. D-Ribulose 5-phosphate <=> D-Xylulose 5-phosphate (R01529, EC 5.1.3.1). Catalysed by ribulose-phosphate 3-epimerase: Rpe (126988339).
5. From the product of step 3: D-Ribulose 5-phosphate <=> D-Ribose 5-phosphate. D-Ribose 5-phosphate <=> D-Ribulose 5-phosphate (R01056, EC 5.3.1.6). Catalysed by ribose 5-phosphate isomerase A: Rpi (127002883).
6. D-Ribose 5-phosphate + D-Xylulose 5-phosphate <=> Sedoheptulose 7-phosphate + D-Glyceraldehyde 3-phosphate. Sedoheptulose 7-phosphate + D-Glyceraldehyde 3-phosphate <=> D-Ribose 5-phosphate + D-Xylulose 5-phosphate (R01641, EC 2.2.1.1). Catalysed by transketolase: 126986717.
7. Sedoheptulose 7-phosphate + D-Glyceraldehyde 3-phosphate <=> D-Erythrose 4-phosphate + D-Fructose 6-phosphate (R08575, EC 2.2.1.2). Catalysed by transaldolase: Taldo (127001658).
8. D-Erythrose 4-phosphate + D-Xylulose 5-phosphate <=> D-Fructose 6-phosphate + D-Glyceraldehyde 3-phosphate. D-Fructose 6-phosphate + D-Glyceraldehyde 3-phosphate <=> D-Erythrose 4-phosphate + D-Xylulose 5-phosphate (R01067, EC 2.2.1.1). Catalysed by transketolase: 126986717.
9. D-Fructose 6-phosphate <=> alpha-D-Glucose 6-phosphate. alpha-D-Glucose 6-phosphate <=> D-Fructose 6-phosphate (R13199, EC 5.3.1.9). Catalysed by glucose-6-phosphate isomerase: 127003488, 127003507.
10. alpha-D-Glucose 6-phosphate <=> beta-D-Glucose 6-phosphate (R02739, EC 5.3.1.9). Catalysed by glucose-6-phosphate isomerase: 127003488, 127003507.

[Further reactions]
D-Fructose 6-phosphate => D-Fructose 1,6-bisphosphate. ATP + D-Fructose 6-phosphate <=> ADP + D-Fructose 1,6-bisphosphate (R00756, EC 2.7.1.11). Catalysed by 6-phosphofructokinase 1: Pfk (126981334).
D-Fructose 1,6-bisphosphate <=> D-Glyceraldehyde 3-phosphate. D-Fructose 1,6-bisphosphate <=> Glycerone phosphate + D-Glyceraldehyde 3-phosphate (R01068, EC 4.1.2.13). Catalysed by fructose-bisphosphate aldolase, class I: Ald1 (127001991).
D-Ribose 5-phosphate <=> 5-Phospho-alpha-D-ribose 1-diphosphate. ATP + D-Ribose 5-phosphate <=> AMP + 5-Phospho-alpha-D-ribose 1-diphosphate (R01049, EC 2.7.6.1). Catalysed by ribose-phosphate pyrophosphokinase: Prps (127009336).
D-Fructose 1,6-bisphosphate => D-Fructose 6-phosphate. D-Fructose 1,6-bisphosphate + H2O <=> D-Fructose 6-phosphate + Orthophosphate (R00762, EC 3.1.3.11). Catalysed by fructose-1,6-bisphosphatase I: fbp (127006734).
alpha-D-Glucose 6-phosphate <=> beta-D-Fructose 6-phosphate (R02740, EC 5.3.1.9). Catalysed by glucose-6-phosphate isomerase: 127003488, 127003507.
D-Glycerate => 2-Phospho-D-glycerate. D-Glycerate + ATP <=> 2-Phospho-D-glycerate + ADP (R08572, EC 2.7.1.165). Catalysed by glycerate 2-kinase: 127002805.
D-Glucono-1,5-lactone => D-Gluconic acid. D-Glucono-1,5-lactone + H2O <=> D-Gluconic acid (R01519, EC 3.1.1.17). Catalysed by gluconolactonase: 126987125.
D-Ribose <=> D-Ribose 5-phosphate. ATP + D-Ribose <=> ADP + D-Ribose 5-phosphate (R01051, EC 2.7.1.15). Catalysed by ribokinase: 127007485.
alpha-D-Ribose 1-phosphate <=> D-Ribose 5-phosphate (R01057, EC 5.4.2.2, 5.4.2.7). Catalysed by phosphoglucomutase: Pgm1 (127010354); phosphoglucomutase / phosphopentomutase: Pgm2a (127005421).
Sedoheptulose => Sedoheptulose 7-phosphate. ATP + Sedoheptulose <=> ADP + Sedoheptulose 7-phosphate (R01844, EC 2.7.1.14). Catalysed by sedoheptulokinase: 127000581.
2-Deoxy-D-ribose 1-phosphate <=> 2-Deoxy-D-ribose 5-phosphate (R02749, EC 5.4.2.7). Catalysed by phosphoglucomutase / phosphopentomutase: Pgm2a.
2-Deoxy-D-ribose 5-phosphate <=> D-Glyceraldehyde 3-phosphate. 2-Deoxy-D-ribose 5-phosphate <=> D-Glyceraldehyde 3-phosphate + Acetaldehyde (R01066, EC 4.1.2.4). Catalysed by deoxyribose-phosphate aldolase: 126985715, 126993527.
Deoxyribose <=> 2-Deoxy-D-ribose 5-phosphate. 2-Deoxy-D-ribose 5-phosphate + ADP <=> Deoxyribose + ATP (R02750, EC 2.7.1.15). Catalysed by ribokinase: 127007485.

[Modules complete in this genome]
Pentose phosphate pathway (Pentose phosphate cycle) (M00004)
PRPP biosynthesis, ribose-5P => PRPP (M00005)
Pentose phosphate pathway, oxidative phase, glucose-6P => ribulose-5P (M00006)
Pentose phosphate pathway, non-oxidative phase, fructose-6P => ribose-5P (M00007)
